Organism: Sideroxyarcus emersonii MIZ01, genome GCF_021654335.1 (Betaproteobacteria); 11 of 12 orthologous groups of one pathway present.

- ArgA, N-acetylglutamate synthase (COG1246; EC 2.3.1.1): L6418_RS13190 (WP_237247387.1, 443 aa)
  L-glutamate + acetyl-CoA = N-acetyl-L-glutamate + CoA + H(+)
- ArgJ, Glutamate N-acetyltransferase (ornithine transacetylase) (COG1364; EC 2.3.1.1;EC 2.3.1.35): L6418_RS12120 (WP_237247181.1, 405 aa)
  L-glutamate + acetyl-CoA = N-acetyl-L-glutamate + CoA + H(+); N(2)-acetyl-L-ornithine + L-glutamate = N-acetyl-L-glutamate + L-ornithine
- ArgB, N-acetylglutamate kinase (COG0548; EC 2.7.2.8): L6418_RS03295 (WP_237248057.1, 294 aa), L6418_RS13190 (WP_237247387.1, 443 aa)
  N-acetyl-L-glutamate + ATP = N-acetyl-L-glutamyl 5-phosphate + ADP
- ArgC, N-acetyl-gamma-glutamylphosphate reductase (COG0002; EC 1.2.1.38): L6418_RS10680 (WP_237246904.1, 342 aa)
  N-acetyl-L-glutamate 5-semialdehyde + phosphate + NADP(+) = N-acetyl-L-glutamyl 5-phosphate + NADPH + H(+)
- ArgD, Acetylornithine aminotransferase (COG4992; EC 2.6.1.11;EC 2.6.1.17): L6418_RS04700 (WP_237248317.1, 391 aa)
  N(2)-acetyl-L-ornithine + 2-oxoglutarate = N-acetyl-L-glutamate 5-semialdehyde + L-glutamate; N-succinyl-(2S,6S)-2,6-diaminopimelate + 2-oxoglutarate = (S)-2-succinylamino-6-oxoheptanedioate + L-glutamate
- ArgE, Acetylornithine deacetylase (COG0624; EC 3.5.1.16): L6418_RS06060 (WP_237248578.1, 375 aa)
  N(2)-acetyl-L-ornithine + H2O = L-ornithine + acetate
- CarA, Carbamoylphosphate synthase small subunit (COG0505; EC 6.3.5.5): L6418_RS04845 (WP_237248346.1, 374 aa)
  hydrogencarbonate + L-glutamine + 2 ATP + H2O = carbamoyl phosphate + L-glutamate + 2 ADP + phosphate + 2 H(+)
- CarB, Carbamoylphosphate synthase large subunit (COG0458; EC 6.3.5.5): L6418_RS04850 (WP_237248347.1, 1073 aa)
  hydrogencarbonate + L-glutamine + 2 ATP + H2O = carbamoyl phosphate + L-glutamate + 2 ADP + phosphate + 2 H(+)
- ArgF, Ornithine carbamoyltransferase (COG0078; EC 2.1.3.3): L6418_RS04695 (WP_237248316.1, 309 aa)
  carbamoyl phosphate + L-ornithine = L-citrulline + phosphate + H(+)
- ArgG, Argininosuccinate synthase (COG0137; EC 6.3.4.5): L6418_RS04685 (WP_237248314.1, 408 aa)
  L-citrulline + L-aspartate + ATP = 2-(N(omega)-L-arginino)succinate + AMP + diphosphate + H(+)
- ArgH, Argininosuccinate lyase (COG0165; EC 4.3.2.1): L6418_RS00780 (WP_237247582.1, 461 aa)
  2-(N(omega)-L-arginino)succinate = fumarate + L-arginine
Not found in this genome: ArgD (COG0160)

Pathway or system: Arginine biosynthesis.
